One subsystem of 1702285.3 (emmamglass/ProbioticsAndWomensHealth), a genome-scale metabolic model of Intestinimonas gabonensis: 4 reactions and 5 genes.
The model file names no subsystems; reactions are grouped by the subsystem or pathway that their identifiers have in BiGG, VMH, KEGG or MetaCyc, so a group may be only a fragment of its pathway.
Gene identifiers with a prefix, such as ibu:IB211_00898, appear to be sequence matches in KEGG and can belong to other species.

reaction | equation | compartment | EC | gene rule | PMID
UDP-N-acetylmuramate:L-alanine ligase (ADP-forming) | ATP + L-Alanine + UDP-MurNAc -> UDP-N-acetylmuramoyl-L-alanine + ADP + Phosphate + H+ | cytosol | 6.3.2.8 | ibu:IB211_00898 or mthm:FZP57_04300 | -
UDP-N-acetylmuramoyl-L-alanine:D-glutamate ligase(ADP-forming) | UDP-N-acetylmuramoyl-L-alanine + ATP + D-Glutamate -> UDP-N-acetylmuramoyl-L-alanyl-D-glutamate + ADP + Phosphate + H+ | cytosol | 6.3.2.9 | fpla:A4U99_09440 | -
D-Glutamine amidohydrolase | D-Glutamine + H2O -> D-Glutamate + NH3 | cytosol | 3.5.1.2, 3.5.1.35, 3.5.1.38 | luo:HHL09_16140 | -
Glutamate Racemase | L-Glutamate <-> D-Glutamate | cytosol | 5.1.1.3 | fpla:A4U99_03435 | -

Genes: ibu:IB211_00898, mthm:FZP57_04300, luo:HHL09_16140, fpla:A4U99_03435, fpla:A4U99_09440

Subsystem: D-Glutamine and D-glutamate metabolism